L-arginine biosynthesis in Paenibacillus lautus

Class: Amino-acid biosynthesis. Proteins placed by automatic annotation (unreviewed entries).

Sub-pathway: N(2)-acetyl-L-ornithine from L-glutamate
Step 1 of 4: amino-acid N-acetyltransferase (EC 2.3.1.1); glutamate N-acetyltransferase (EC 2.3.1.35). Genes: argJ (D5F53_00610, A0A385THF3)
  L-glutamate + acetyl-CoA = N-acetyl-L-glutamate + CoA + H(+) [RHEA:24292]
  N(2)-acetyl-L-ornithine + L-glutamate = N-acetyl-L-glutamate + L-ornithine [RHEA:15349]
Step 2 of 4: acetylglutamate kinase (EC 2.7.2.8). Genes: argB (D5F53_00615, A0A385TFV3)
  N-acetyl-L-glutamate + ATP = N-acetyl-L-glutamyl 5-phosphate + ADP [RHEA:14629]
Step 3 of 4: N-acetyl-gamma-glutamyl-phosphate reductase (EC 1.2.1.38). Genes: argC (D5F53_00605, A0A385TTD0)
  N-acetyl-L-glutamate 5-semialdehyde + phosphate + NADP(+) = N-acetyl-L-glutamyl 5-phosphate + NADPH + H(+) [RHEA:21588]
Step 4 of 4: acetylornithine transaminase (EC 2.6.1.11). Genes: argD (D5F53_00620, A0A385TDZ3)
  N(2)-acetyl-L-ornithine + 2-oxoglutarate = N-acetyl-L-glutamate 5-semialdehyde + L-glutamate [RHEA:18049]

Sub-pathway: carbamoyl phosphate from bicarbonate
Step 1 of 1: carbamoyl-phosphate synthase (glutamine-hydrolyzing) (EC 6.3.5.5). Genes: carA (D5F53_20425, A0A385TPD1)
  hydrogencarbonate + L-glutamine + 2 ATP + H2O = carbamoyl phosphate + L-glutamate + 2 ADP + phosphate + 2 H(+) [RHEA:18633]
  L-glutamine + H2O = L-glutamate + NH4(+) [RHEA:15889]
Step 1 of 1: carbamoyl-phosphate synthase (glutamine-hydrolyzing) (EC 6.3.5.5); carbamoyl-phosphate synthase (ammonia) (EC 6.3.4.16). Genes: carB (D5F53_20420, A0A385TW91)
  hydrogencarbonate + L-glutamine + 2 ATP + H2O = carbamoyl phosphate + L-glutamate + 2 ADP + phosphate + 2 H(+) [RHEA:18633]
  hydrogencarbonate + NH4(+) + 2 ATP = carbamoyl phosphate + 2 ADP + phosphate + 2 H(+) [RHEA:18029]

Sub-pathway: L-arginine from L-ornithine and carbamoyl phosphate
Step 2 of 3: argininosuccinate synthase (EC 6.3.4.5). Genes: argG (D5F53_00630, A0A385TEP4)
  L-citrulline + L-aspartate + ATP = 2-(N(omega)-L-arginino)succinate + AMP + diphosphate + H(+) [RHEA:10932]
Step 3 of 3: argininosuccinate lyase (EC 4.3.2.1). Genes: argH (D5F53_00635, A0A385TH40)
  2-(N(omega)-L-arginino)succinate = fumarate + L-arginine [RHEA:24020]

Not placed at a step:
Other members. Genes: argR (D5F53_19085, A0A385TVL8)
